Organism: Caballeronia hypogeia. Proteins placed by automatic annotation (unreviewed entries).

Member: dTDP-4-dehydrorhamnose 3,5-epimerase (EC 5.1.3.13). Genes: AWB79_03807 (A0A158BK92)
  dTDP-4-dehydro-6-deoxy-alpha-D-glucose = dTDP-4-dehydro-beta-L-rhamnose [RHEA:16969]
Member: dTDP-4-dehydrorhamnose reductase (EC 1.1.1.133). Genes: AWB79_03808 (A0A158BKG6), AWB79_04729 (A0A158C4E4)
  dTDP-beta-L-rhamnose + NADP(+) = dTDP-4-dehydro-beta-L-rhamnose + NADPH + H(+) [RHEA:21796]

Pathway: dTDP-L-rhamnose biosynthesis (carbohydrate biosynthesis) in Caballeronia hypogeia.
